Organism: Mus musculus (translated from human by orthology)
Evidence: text mining, prediction, high-throughput screens or automatic expansion of pathway diagrams; not curated as such by hand

Text-mined or predicted regulation:
Transcription factors without a cited paper, each regulates transcription of [this gene product]: Cebpa, Ctcf, E2f1, Egr1, Esr1, Ets1, Fos, Foxa1, Gata3, Hnf4a, Mitf, Stat1, Tfap2c [PAZAR, DoRothEA confidence D]; Esr2, Hnf1b, Kmt2a [ReMap, DoRothEA confidence D]; Foxp1 [ARACNe-GTEx, PAZAR, DoRothEA confidence D]

Target: Otud1
Identifier: Q9CUB6
Protein name: OTU domain-containing protein 1